Osmoregulated periplasmic glucan (OPG) biosynthesis in Neoluteolibacter luteus

Class: Glycan metabolism. Proteins placed by automatic annotation (unreviewed entries).

Other members. Genes: HHL09_23580 (A0A858RQH6)
